# One carbon pool by folate - Salinivibrio costicola
KEGG pathway scot00670
Organism: Salinivibrio costicola (Prokaryotes > Bacteria > other Gammaproteobacteria > Salinivibrio)
Projected from a reference pathway through KEGG orthologs, so not all of it need apply to this organism.
Class: Metabolism > Metabolism of cofactors and vitamins

C1-unit interconversion, prokaryotes (module M00140, complete in this genome):
(1) Tetrahydrofolate <=> 5,10-Methylenetetrahydrofolate. 5,10-Methylenetetrahydrofolate + Glycine + H2O <=> Tetrahydrofolate + L-Serine (R00945, EC 2.1.2.1). Catalysed by glycine hydroxymethyltransferase: HBA18_10480, HBA18_15060.
(2) 5,10-Methylenetetrahydrofolate <=> 5,10-Methenyltetrahydrofolate. 5,10-Methylenetetrahydrofolate + NADP+ <=> 5,10-Methenyltetrahydrofolate + NADPH (R01220, EC 1.5.1.5). Catalysed by methylenetetrahydrofolate dehydrogenase (NADP+) / methenyltetrahydrofolate cyclohydrolase: folD (HBA18_09935).
(3) 5,10-Methenyltetrahydrofolate <=> 10-Formyltetrahydrofolate. 5,10-Methenyltetrahydrofolate + H2O <=> 10-Formyltetrahydrofolate + H+ (R01655, EC 3.5.4.9). Catalysed by methylenetetrahydrofolate dehydrogenase (NADP+) / methenyltetrahydrofolate cyclohydrolase: folD.
(4) 10-Formyltetrahydrofolate <=> Tetrahydrofolate. Tetrahydrofolate + Formate + ATP <=> ADP + Orthophosphate + 10-Formyltetrahydrofolate (R00943, EC 6.3.4.3). Catalysed by formate--tetrahydrofolate ligase: HBA18_06590.

Further reactions:
5-Methyltetrahydrofolate <=> Tetrahydrofolate. 5-Methyltetrahydrofolate + L-Homocysteine <=> Tetrahydrofolate + L-Methionine (R00946, EC 2.1.1.13). Catalysed by 5-methyltetrahydrofolate--homocysteine methyltransferase: metH (HBA18_01550).
Tetrahydrofolate <=> 5,10-Methylenetetrahydrofolate. [Protein]-S8-aminomethyldihydrolipoyllysine + Tetrahydrofolate <=> Dihydrolipoylprotein + 5,10-Methylenetetrahydrofolate + Ammonia (R04125, EC 2.1.2.10). Catalysed by glycine cleavage system T protein (aminomethyltransferase): gcvT (HBA18_15045).
5,10-Methylenetetrahydrofolate <=> Dihydrofolate. dUMP + 5,10-Methylenetetrahydrofolate <=> Dihydrofolate + dTMP (R02101, EC 2.1.1.45). Catalysed by thymidylate synthase: HBA18_11275.
Dihydrofolate <=> Tetrahydrofolate. Tetrahydrofolate + NAD+ <=> Dihydrofolate + NADH + H+ (R00936, EC 1.5.1.3). Catalysed by dihydrofolate reductase: folA (HBA18_11880).
Dihydrofolate <=> Tetrahydrofolate. Tetrahydrofolate + NADP+ <=> Dihydrofolate + NADPH + H+ (R00939, EC 1.5.1.3). Catalysed by dihydrofolate reductase: folA.
5,10-Methylenetetrahydrofolate => 5-Methyltetrahydrofolate. 5-Methyltetrahydrofolate + NAD+ <=> 5,10-Methylenetetrahydrofolate + NADH + H+ (R07168, EC 1.5.1.54). Catalysed by methylenetetrahydrofolate reductase (NADH): metF (HBA18_01030).
5,10-Methenyltetrahydrofolate => Folinic acid. Folinic acid <=> 5,10-Methenyltetrahydrofolate + H2O (R02300, EC 2.1.2.10). Catalysed by glycine cleavage system T protein (aminomethyltransferase): gcvT.
Folinic acid => 5,10-Methenyltetrahydrofolate. ATP + Folinic acid + H+ <=> ADP + Orthophosphate + 5,10-Methenyltetrahydrofolate (R02301, EC 6.3.3.2). Catalysed by 5-formyltetrahydrofolate cyclo-ligase: HBA18_02800.
5,10-Methenyltetrahydrofolate => Tetrahydrofolate. 5'-Phosphoribosylglycinamide + 5,10-Methenyltetrahydrofolate + H2O <=> 5'-Phosphoribosyl-N-formylglycinamide + Tetrahydrofolate (R04326, EC 2.1.2.2). Catalysed by phosphoribosylglycinamide formyltransferase 1: purN (HBA18_03670).
10-Formyltetrahydrofolate => Tetrahydrofolate. 10-Formyltetrahydrofolate + H2O <=> Formate + Tetrahydrofolate (R00944, EC 3.5.1.10). Catalysed by formyltetrahydrofolate deformylase: purU (HBA18_05025).
10-Formyltetrahydrofolate => Tetrahydrofolate. L-Methionyl-tRNA + 10-Formyltetrahydrofolate <=> Tetrahydrofolate + N-Formylmethionyl-tRNA (R03940, EC 2.1.2.9). Catalysed by methionyl-tRNA formyltransferase: fmt (HBA18_13240).
10-Formyltetrahydrofolate <=> Tetrahydrofolate. 10-Formyltetrahydrofolate + 5'-Phosphoribosylglycinamide <=> Tetrahydrofolate + 5'-Phosphoribosyl-N-formylglycinamide (R04325, EC 2.1.2.2). Catalysed by phosphoribosylglycinamide formyltransferase 1: purN.
10-Formyltetrahydrofolate <=> Tetrahydrofolate. 10-Formyltetrahydrofolate + 1-(5'-Phosphoribosyl)-5-amino-4-imidazolecarboxamide <=> Tetrahydrofolate + 1-(5'-Phosphoribosyl)-5-formamido-4-imidazolecarboxamide (R04560, EC 2.1.2.3). Catalysed by phosphoribosylaminoimidazolecarboxamide formyltransferase / IMP cyclohydrolase: purH (HBA18_12570).
Folate => Tetrahydrofolate. Tetrahydrofolate + 2 NAD+ <=> Folate + 2 NADH + 2 H+ (R00937, EC 1.5.1.3). Catalysed by dihydrofolate reductase: folA.
Folate => Tetrahydrofolate. Tetrahydrofolate + 2 NADP+ <=> Folate + 2 NADPH + 2 H+ (R00940, EC 1.5.1.3). Catalysed by dihydrofolate reductase: folA.
Folate <=> Dihydrofolate. Dihydrofolate + NAD+ <=> Folate + NADH + H+ (R02235, EC 1.5.1.3). Catalysed by dihydrofolate reductase: folA.
Folate <=> Dihydrofolate. Dihydrofolate + NADP+ <=> Folate + NADPH + H+ (R02236, EC 1.5.1.3). Catalysed by dihydrofolate reductase: folA.

Modules complete in this genome:
Tetrahydrofolate biosynthesis, GTP => THF (M00126)
C1-unit interconversion, prokaryotes (M00140)
Betaine biosynthesis, choline => betaine (M00555)
Glycine cleavage system (M00621)
